External stimuli response > biotic stress
Cyanidioschyzon merolae, MapMan bin assignment (Mercator4 X4, Ensembl Plants 39)

Identifier: 26.6
Parent bin: External stimuli response
Child terms with annotated genes: External stimuli response > biotic stress > pathogen effector (1)

External stimuli response > biotic stress > pathogen effector (1):
CYME_CMF176C
